EMBL GEMs Borrelia burgdorferi B31: Folate Metabolism
Organism: Borrelia burgdorferi B31
6 reactions and 2 genes.
The model file names no subsystems; reactions are grouped by the subsystem or pathway that their identifiers have in BiGG, VMH, KEGG or MetaCyc, so a group may be only a fragment of its pathway.

1. Dihydrofolate reductase (DHFOR2)
   7,8-Dihydrofolate + NADP+ <-> NADPH + Folate  (cytosol)

2. Formate-tetrahydrofolate ligase (FTHFLi), EC 6.3.4.3
   ATP + Formate + 5,6,7,8-Tetrahydrofolate -> 10-Formyltetrahydrofolate + ADP + Phosphate  (cytosol)
   Genes: NP_212160.1

3. Methenyltetrahydrofolate cyclohydrolase (MTHFC), EC 3.5.4.9
   H2O + 5,10-Methenyltetrahydrofolate <-> 10-Formyltetrahydrofolate + H+  (cytosol)
   Genes: NP_212160.1

4. Methylenetetrahydrofolate dehydrogenase (NADP) (MTHFD), EC 1.5.1.5
   5,10-Methylenetetrahydrofolate + NADP+ <-> 5,10-Methenyltetrahydrofolate + NADPH  (cytosol)
   Genes: NP_212160.1

5. Tetrahydrofolate aminomethyltransferase (THFAT), EC 2.1.2.10
   H2O + 5,10-Methenyltetrahydrofolate -> 5-Formyltetrahydrofolate + H+  (cytosol)
   Genes: NP_212735.1

6. Aminomethyltransferase (FOMETRi), EC 2.1.2.10
   5-Formyltetrahydrofolate + H+ -> H2O + 5,10-Methenyltetrahydrofolate  (cytosol)

Genes: NP_212160.1, NP_212735.1